ADP-L-glycero-beta-D-manno-heptose biosynthesis in Entomobacter blattae

Class: Nucleotide-sugar biosynthesis. Proteins placed by automatic annotation (unreviewed entries).

Sub-pathway: ADP-L-glycero-beta-D-manno-heptose from D-glycero-beta-D-manno-heptose 7-phosphate
Step 1 of 4: D-glycero-beta-D-manno-heptose-7-phosphate kinase (EC 2.7.1.167); D-glycero-beta-D-manno-heptose 1-phosphate adenylyltransferase (EC 2.7.7.70). Genes: hldE (JGUZn3_05620, A0A7H1NPU8)
  D-glycero-beta-D-manno-heptose 7-phosphate + ATP = D-glycero-beta-D-manno-heptose 1,7-bisphosphate + ADP + H(+) [RHEA:27473]
  D-glycero-beta-D-manno-heptose 1-phosphate + ATP + H(+) = ADP-D-glycero-beta-D-manno-heptose + diphosphate [RHEA:27465]
Step 4 of 4: ADP-glyceromanno-heptose 6-epimerase (EC 5.1.3.20). Genes: hldD (JGUZn3_07060, A0A7H1NQ87)
  ADP-D-glycero-beta-D-manno-heptose = ADP-L-glycero-beta-D-manno-heptose [RHEA:17577]
